# RNA biosynthesis > organelle machinery > RNA polymerase activities > plastid-encoded RNA polymerase (PEP) complex > regulatory co-factor components > component TAC7

Organism: Saccharum spontaneum
Source: MapMan bin assignment (PLAZA 5.0)

Genes assigned to this bin (2):
- Sspon.03G0031550-2D
- Sspon.03G0031550-1B

Identifier: 15.6.1.2.3.2
Parent bin: RNA biosynthesis > organelle machinery > RNA polymerase activities > plastid-encoded RNA polymerase (PEP) complex > regulatory co-factor components
